Organism: Halocynthiibacter styelae. Proteins placed by automatic annotation (unreviewed entries).

Sub-pathway: (S)-malate from isocitrate
Step 2 of 2: malate synthase (EC 2.3.3.9). Genes: glcB (H1D41_06755, A0A8J7IIL2)
  glyoxylate + acetyl-CoA + H2O = (S)-malate + CoA + H(+) [RHEA:18181]

Pathway: glyoxylate cycle (carbohydrate metabolism) in Halocynthiibacter styelae.
